Organism: Sphingobium wenxiniae. Proteins placed by automatic annotation (unreviewed entries).

Sub-pathway: isopentenyl diphosphate from 1-deoxy-D-xylulose 5-phosphate
Step 1 of 6: 1-deoxy-D-xylulose-5-phosphate reductoisomerase (EC 1.1.1.267). Genes: dxr (ATN00_08585, A0A0S3EY57), dxr (IQ35_00838, A0A562KNF4)
  2-C-methyl-D-erythritol 4-phosphate + NADP(+) = 1-deoxy-D-xylulose 5-phosphate + NADPH + H(+) [RHEA:13717]
Step 3 of 6: 4-(cytidine 5'-diphospho)-2-C-methyl-D-erythritol kinase (EC 2.7.1.148). Genes: ispE (ATN00_13020, A0A0S3F093), ispE (IQ35_00165, A0A562KQ60)
  4-CDP-2-C-methyl-D-erythritol + ATP = 4-CDP-2-C-methyl-D-erythritol 2-phosphate + ADP + H(+) [RHEA:18437]
Step 4 of 6: 2-C-methyl-D-erythritol 2,4-cyclodiphosphate synthase (EC 4.6.1.12); 2-C-methyl-D-erythritol 4-phosphate cytidylyltransferase (EC 2.7.7.60). Genes: ispDF (ATN00_13970, A0A0S3F0M7), ispDF (IQ35_00087, A0A562KPZ2)
  4-CDP-2-C-methyl-D-erythritol 2-phosphate = 2-C-methyl-D-erythritol 2,4-cyclic diphosphate + CMP [RHEA:23864]
  2-C-methyl-D-erythritol 4-phosphate + CTP + H(+) = 4-CDP-2-C-methyl-D-erythritol + diphosphate [RHEA:13429]
Step 5 of 6: (E)-4-hydroxy-3-methylbut-2-enyl-diphosphate synthase (flavodoxin) (EC 1.17.7.3). Genes: ispG (ATN00_03590, A0A0S3EVU6), ispG (IQ35_02930, A0A562K998)
  (2E)-4-hydroxy-3-methylbut-2-enyl diphosphate + oxidized [flavodoxin] + H2O + 2 H(+) = 2-C-methyl-D-erythritol 2,4-cyclic diphosphate + reduced [flavodoxin] [RHEA:43604]
Step 6 of 6: 4-hydroxy-3-methylbut-2-enyl diphosphate reductase (EC 1.17.7.4). Genes: ispH (ATN00_09330, A0A0S3EYM3)
  isopentenyl diphosphate + 2 oxidized [2Fe-2S]-[ferredoxin] + H2O = (2E)-4-hydroxy-3-methylbut-2-enyl diphosphate + 2 reduced [2Fe-2S]-[ferredoxin] + 2 H(+) [RHEA:24488]
  dimethylallyl diphosphate + 2 oxidized [2Fe-2S]-[ferredoxin] + H2O = (2E)-4-hydroxy-3-methylbut-2-enyl diphosphate + 2 reduced [2Fe-2S]-[ferredoxin] + 2 H(+) [RHEA:24825]
Step 6 of 6: 4-hydroxy-3-methylbut-2-enyl diphosphate reductase (EC 1.17.7.4). Genes: ispH (IQ35_01325, A0A562KIL6)
  dimethylallyl diphosphate + 2 oxidized [2Fe-2S]-[ferredoxin] + H2O = (2E)-4-hydroxy-3-methylbut-2-enyl diphosphate + 2 reduced [2Fe-2S]-[ferredoxin] + 2 H(+) [RHEA:24825]
  isopentenyl diphosphate + 2 oxidized [2Fe-2S]-[ferredoxin] + H2O = (2E)-4-hydroxy-3-methylbut-2-enyl diphosphate + 2 reduced [2Fe-2S]-[ferredoxin] + 2 H(+) [RHEA:24488]

Pathway: isopentenyl diphosphate biosynthesis via DXP pathway (isoprenoid biosynthesis) in Sphingobium wenxiniae.
